Menaquinone biosynthesis in Streptomyces smaragdinus

Class: Quinol/quinone metabolism. Proteins placed by automatic annotation (unreviewed entries).

Sub-pathway: menaquinol from 1,4-dihydroxy-2-naphthoate
Step 2 of 2: demethylmenaquinone methyltransferase (EC 2.1.1.163). Genes: menG (SRB5_35650, A0A7K0CIW7)
  a 2-demethylmenaquinol + S-adenosyl-L-methionine = a menaquinol + S-adenosyl-L-homocysteine + H(+) [RHEA:42640]

Not placed at a step:
Member: aminodeoxyfutalosine synthase (EC 2.5.1.120). Genes: mqnE (SRB5_35780, A0A7K0CIW9)
  3-[(1-carboxyvinyl)-oxy]benzoate + S-adenosyl-L-methionine + H2O = 6-amino-6-deoxyfutalosine + hydrogencarbonate + L-methionine + H(+) [RHEA:33075]
Member: cyclic dehypoxanthinyl futalosine synthase (EC 1.21.98.1). Genes: mqnC (SRB5_35670, A0A7K0CIV3)
  dehypoxanthine futalosine + S-adenosyl-L-methionine = cyclic dehypoxanthinylfutalosinate + 5'-deoxyadenosine + L-methionine + H(+) [RHEA:33083]
Member: 5,8-dihydroxy-2-naphthoate synthase (EC 4.1.99.29). Genes: mqnD (SRB5_31650, A0A7K0CHQ8)
  cyclic dehypoxanthinylfutalosinate = 1,4-dihydroxy-6-naphthoate + dihydroxyacetone [RHEA:33087]
Member: chorismate dehydratase (EC 4.2.1.151). Genes: mqnA (SRB5_35690, A0A7K0CJ36)
  chorismate = 3-[(1-carboxyvinyl)-oxy]benzoate + H2O [RHEA:40051]
